Organism: Setaria viridis
Source: MapMan bin assignment (PLAZA 5.0)

Genes assigned to this bin (1):
- LOC117850022 (MAG2-interacting protein 2)

MapMan bin: Vesicle trafficking > Golgi-ER retrograde trafficking > vesicle tethering > DSL1 tethering complex > component MIP2
Identifier: 22.2.3.2.3
Parent bin: Vesicle trafficking > Golgi-ER retrograde trafficking > vesicle tethering > DSL1 tethering complex
